Amino acid metabolism > degradation > branched-chain amino acid > branched-chain alpha-keto acid dehydrogenase complex > E1 2-oxoisovalerate dehydrogenase subcomplex
Magnolia biondii, MapMan bin assignment (PLAZA 5.0)

Identifier: 4.2.7.2.1
Parent bin: Amino acid metabolism > degradation > branched-chain amino acid > branched-chain alpha-keto acid dehydrogenase complex
Child terms with annotated genes: Amino acid metabolism > degradation > branched-chain amino acid > branched-chain alpha-keto acid dehydrogenase complex > E1 2-oxoisovalerate dehydrogenase subcomplex > subunit alpha (1); Amino acid metabolism > degradation > branched-chain amino acid > branched-chain alpha-keto acid dehydrogenase complex > E1 2-oxoisovalerate dehydrogenase subcomplex > subunit beta (1)

Amino acid metabolism > degradation > branched-chain amino acid > branched-chain alpha-keto acid dehydrogenase complex > E1 2-oxoisovalerate dehydrogenase subcomplex > subunit alpha (1):
MBI06_g27447_MAGBIO

Amino acid metabolism > degradation > branched-chain amino acid > branched-chain alpha-keto acid dehydrogenase complex > E1 2-oxoisovalerate dehydrogenase subcomplex > subunit beta (1):
MBI11_g05459_MAGBIO
